Organism: Tarenaya hassleriana
Source: MapMan bin assignment (PLAZA 5.0)

Subgroup 1 (1):
THA.LOC104802008

MapMan bin: Protein homeostasis > ubiquitin-proteasome system > ubiquitin-fold protein conjugation > URM conjugation
Identifier: 19.2.2.7
Parent bin: Protein homeostasis > ubiquitin-proteasome system > ubiquitin-fold protein conjugation
Child terms with annotated genes: Protein homeostasis > ubiquitin-proteasome system > ubiquitin-fold protein conjugation > URM conjugation > ubiquitin-fold protein (URM1) (1)
